Metabolic network rhea_PICST of Scheffersomyces stipitis (strain ATCC 58785 / CBS 6054 / NBRC 10063 / NRRL Y-11545) (Yeast) (Pichia stipitis): one group of reactions.

- orotidine-5'-phosphate decarboxylase: orotidine 5'-phosphate + H(+) <=> UMP + CO2 [generic compartment 1]. Genes: URA3

Group: Lyases: carbon-carbon lyases (EC 4.1)
